Heme O biosynthesis in Lederbergia lenta

Class: Porphyrin-containing compound metabolism. Proteins placed by automatic annotation (unreviewed entries).

Sub-pathway: heme O from protoheme
Step 1 of 1: heme o synthase (EC 2.5.1.141). Genes: ctaB2 (NCTC4824_01335, A0A2X4VVY8), ctaB (NCTC4824_02794, A0A2X4WBK5)
  heme b + (2E,6E)-farnesyl diphosphate + H2O = Fe(II)-heme o + diphosphate [RHEA:28070]
